L-homocysteine biosynthesis in Candida tropicalis MYA-3404

Class: Amino-acid biosynthesis. Proteins placed by automatic annotation (unreviewed entries).

Sub-pathway: L-homocysteine from S-adenosyl-L-homocysteine
Step 1 of 1: adenosylhomocysteinase (EC 3.13.2.1). Genes: CTRG_06049 (C5MJ06)
  S-adenosyl-L-homocysteine + H2O = L-homocysteine + adenosine [RHEA:21708]
